Thiamine metabolism in Neisseria sicca VK64
Subsystem of AGORA2 Neisseria sicca VK64, a genome-scale metabolic model of Neisseria sicca VK64, version 2.01. It holds 8 reactions and 8 genes.
Reactions are grouped by the subsystem they have in other AGORA2 strains.

1. 4-amino-5-hydroxymethyl-2-methylpyrimidine synthetase (AHMMPS)
   5-amino-1-(5-phospho-D-ribosyl)imidazole + H2O → 4-Amino-5-hydroxymethyl-2-methylpyrimidine + glycolaldehyde + 0.5 O2 + phosphate  (cytoplasm)
   Genes: HMPREF1051_RS02585

2. hydroxymethylpyrimidine kinase (ATP) (HMPK1), EC 2.7.1.49
   4-Amino-5-hydroxymethyl-2-methylpyrimidine + ATP → 4-Amino-2-methyl-5-phosphomethylpyrimidine + ADP + H+  (cytoplasm)
   Genes: HMPREF1051_RS11750

3. phosphomethylpyrimidine kinase (PMPK), EC 2.7.4.7
   4-Amino-2-methyl-5-phosphomethylpyrimidine + ATP → 2-Methyl-4-amino-5-hydroxymethylpyrimidine diphosphate + ADP  (cytoplasm)
   Genes: HMPREF1051_RS11750

4. thiamine-phosphate diphosphorylase (TMPPP), EC 2.5.1.3
   2-Methyl-4-amino-5-hydroxymethylpyrimidine diphosphate + 4-Methyl-5-(2-phosphoethyl)-thiazole + H+ → Diphosphate + Thiamin monophosphate  (cytoplasm)
   Genes: HMPREF1051_RS10585

5. thiamine-phosphate kinase (TMPK), EC 2.7.4.16
   ATP + Thiamin monophosphate → ADP + Thiamine diphosphate  (cytoplasm)
   Genes: HMPREF1051_RS04700

6. Glycine oxidase (GLYO), EC 1.4.3.19
   Glycine + O2 → Hydrogen peroxide + Iminoglycine  (cytoplasm)
   Genes: HMPREF1051_RS10570

7. Glycine oxidase (GLYO1), EC 1.4.3.19, 1.4.3.3
   Glycine + H2O + O2 → glyoxylate + Hydrogen peroxide + Ammonium  (cytoplasm)
   Genes: HMPREF1051_RS10570

8. thiazole phosphate synthesis (THZPSN)
   ATP + L-cysteine + 1-deoxy-D-xylulose 5-phosphate + L-tyrosine → 4-Hydroxy-benzyl alcohol + 4-Methyl-5-(2-phosphoethyl)-thiazole + L-alanine + AMP + CO2 + H2O + H+ + Diphosphate  (cytoplasm)
   Genes: unknown genes and HMPREF1051_RS10600 and HMPREF1051_RS10605 and HMPREF1051_RS11395